Organism: Sequoiadendron giganteum
Source: MapMan bin assignment (PLAZA 5.0)

Catalytic component NAA20 (1):
SEGI_22390

Auxiliary component NAA25 (2):
SEGI_14366 SEGI_36322

MapMan bin: Protein modification > acetylation > NatB N-terminal acetylase complex
Identifier: 18.2.2
Parent bin: Protein modification > acetylation
Child terms with annotated genes: Protein modification > acetylation > NatB N-terminal acetylase complex > catalytic component NAA20 (1); Protein modification > acetylation > NatB N-terminal acetylase complex > auxiliary component NAA25 (2)
